Nicotinate and nicotinamide metabolism in Candidatus Azobacteroides pseudotrichonymphae genomovar. CFP2
Subsystem of KBase model GCF_000010645.1, a genome-scale metabolic model of Candidatus Azobacteroides pseudotrichonymphae genomovar. CFP2. It holds 10 reactions and 7 genes.
The model file names no subsystems; reactions are grouped by the subsystem or pathway that their identifiers have in BiGG, VMH, KEGG or MetaCyc, so a group may be only a fragment of its pathway.

1. N-Ribosylnicotinamide:orthophosphate ribosyltransferase, EC 2.4.2.1
   Phosphate + N-Ribosylnicotinamide ⇌ H+ + Nicotinamide + Ribose 1-phosphate  (cytosol)
   Genes: CFPG_RS02565
   KEGG R02294

2. Nicotinate D-ribonucleoside:orthophosphate ribosyltransferase, EC 2.4.2.1
   Phosphate + Nicotinate D-ribonucleoside ⇌ H+ + Niacin + Ribose 1-phosphate  (cytosol)
   Genes: CFPG_RS02565
   KEGG R02295

3. Nicotinate D-ribonucleotide:diphosphate phosphoribosyltransferase, EC 2.4.2.11
   PRPP + Niacin → PPi + Nicotinate ribonucleotide  (cytosol)
   KEGG R01724

4. ATP:nicotinamide-nucleotide adenylyltransferase, EC 2.7.7.1, 2.7.7.18
   ATP + Nicotinate ribonucleotide ⇌ PPi + Deamido-NAD  (cytosol)
   Genes: CFPG_RS02315
   KEGG R03005

5. Deamido-NAD+:L-glutamine amido-ligase (AMP-forming), EC 6.3.5.1
   H2O + ATP + L-Glutamine + Deamido-NAD → NAD + PPi + AMP + L-Glutamate + 2 H+  (cytosol)
   Genes: CFPG_RS00645
   KEGG R00257

6. deamido-NAD+:ammonia ligase (AMP-forming), EC 6.3.1.5, 6.3.5.1
   ATP + NH3 + Deamido-NAD → NAD + PPi + AMP + 2 H+  (cytosol)
   Genes: CFPG_RS00645
   KEGG R00189

7. ATP:NAD+ 2'-phosphotransferase, EC 2.7.1.23
   ATP + NAD ⇌ NADP + ADP + H+  (cytosol)
   Genes: CFPG_RS01305
   KEGG R00104

8. L-aspartate:oxygen oxidoreductase, EC 1.4.3.16
   O2 + L-Aspartate → H2O2 + H+ + Iminoaspartate  (cytosol)
   Genes: CFPG_RS01975
   KEGG R00481

9. glycerone phosphate:iminosuccinate alkyltransferase (cyclizing), EC 2.5.1.72
   Glycerone-phosphate + Iminoaspartate → 2 H2O + Phosphate + Quinolinate  (cytosol)
   Genes: CFPG_RS01575
   KEGG R04292

10. Nicotinate-nucleotide:pyrophosphate phosphoribosyltransferase (carboxylating), EC 2.4.2.19
   H+ + PRPP + Quinolinate → CO2 + PPi + Nicotinate ribonucleotide  (cytosol)
   Genes: CFPG_RS03460
   KEGG R03348